Galactose metabolism in Sinocyclocheilus grahami

Class: Carbohydrate metabolism. Proteins placed by automatic annotation (unreviewed entries).

Member: aldose 1-epimerase (EC 5.1.3.3). Genes: galm (A0A672QJM2)
  alpha-D-glucose = beta-D-glucose [RHEA:10264]
  alpha-D-galactose = beta-D-galactose [RHEA:28675]
Member: UDP-glucose--hexose-1-phosphate uridylyltransferase (EC 2.7.7.12). Genes: ENSSGRG00000000842.1 (A0A672JUZ4)
  alpha-D-galactose 1-phosphate + UDP-alpha-D-glucose = alpha-D-glucose 1-phosphate + UDP-alpha-D-galactose [RHEA:13989]
Member: UDP-glucose 4-epimerase (EC 5.1.3.2); UDP-N-acetylglucosamine 4-epimerase (EC 5.1.3.7). Genes: LOC107583591 (A0A672LGP4), LOC107583106 (A0A672NZ05)
  UDP-alpha-D-glucose = UDP-alpha-D-galactose [RHEA:22168]
  UDP-N-acetyl-alpha-D-glucosamine = UDP-N-acetyl-alpha-D-galactosamine [RHEA:20517]
Member: aldose 1-epimerase (EC 5.1.3.3). Genes: ENSSGRG00000023513.1 (A0A672N234)
  alpha-D-galactose = beta-D-galactose [RHEA:28675]
